Organism: Micromonospora haikouensis. Proteins placed by automatic annotation (unreviewed entries).

Sub-pathway: alpha-ribazole from 5,6-dimethylbenzimidazole
Step 1 of 2: nicotinate-nucleotide--dimethylbenzimidazole phosphoribosyltransferase (EC 2.4.2.21). Genes: cobT (TK50_21335, A0A0D0VRF6)
  5,6-dimethylbenzimidazole + nicotinate beta-D-ribonucleotide = alpha-ribazole 5'-phosphate + nicotinate + H(+) [RHEA:11196]

Pathway: alpha-ribazole biosynthesis (nucleoside biosynthesis) in Micromonospora haikouensis.
